Organism: Pseudoxanthomonas spadix BD-a59. Proteins placed by automatic annotation (unreviewed entries).

Member: molybdopterin synthase (EC 2.8.1.12). Genes: DSC_11945 (G7UQW1)
  2 [molybdopterin-synthase sulfur-carrier protein]-C-terminal-Gly-aminoethanethioate + cyclic pyranopterin phosphate + H2O = molybdopterin + 2 [molybdopterin-synthase sulfur-carrier protein]-C-terminal Gly-Gly + 2 H(+) [RHEA:26333]
Member: molybdopterin molybdotransferase (EC 2.10.1.1). Genes: DSC_10285 (G7UNS7)
  adenylyl-molybdopterin + molybdate = Mo-molybdopterin + AMP + H(+) [RHEA:35047]
Member: GTP 3',8-cyclase (EC 4.1.99.22). Genes: moaA (DSC_11960, G7UQW4)
  GTP + AH2 + S-adenosyl-L-methionine = (8S)-3',8-cyclo-7,8-dihydroguanosine 5'-triphosphate + 5'-deoxyadenosine + L-methionine + A + H(+) [RHEA:49576]
Member: cyclic pyranopterin monophosphate synthase (EC 4.6.1.17). Genes: moaC (DSC_11955, G7UQW3)
  (8S)-3',8-cyclo-7,8-dihydroguanosine 5'-triphosphate = cyclic pyranopterin phosphate + diphosphate [RHEA:49580]
Other members. Genes: DSC_12945 (G7US25)

Pathway: molybdopterin biosynthesis (cofactor biosynthesis) in Pseudoxanthomonas spadix BD-a59.
